Organism: Alteribacillus iranensis. Proteins placed by automatic annotation (unreviewed entries).

Sub-pathway: L-homoserine from L-aspartate
Step 1 of 3: aspartate kinase (EC 2.7.2.4). Genes: SAMN05192532_101612 (A0A1I2A2G5), SAMN05192532_101796 (A0A1I2ACV7)
  L-aspartate + ATP = 4-phospho-L-aspartate + ADP [RHEA:23776]
Step 2 of 3: aspartate-semialdehyde dehydrogenase (EC 1.2.1.11). Genes: asd (SAMN05192532_101613, A0A1I2A537)
  L-aspartate 4-semialdehyde + phosphate + NADP(+) = 4-phospho-L-aspartate + NADPH + H(+) [RHEA:24284]
Step 3 of 3: homoserine dehydrogenase (EC 1.1.1.3). Genes: SAMN05192532_106164 (A0A1I2ERB8)
  L-homoserine + NADP(+) = L-aspartate 4-semialdehyde + NADPH + H(+) [RHEA:15761]

Sub-pathway: L-methionine from L-homocysteine (MetH route)
Step 1 of 1: methionine synthase (EC 2.1.1.13). Genes: SAMN05192532_101364 (A0A1I1ZP94)
  (6S)-5-methyl-5,6,7,8-tetrahydrofolate + L-homocysteine = (6S)-5,6,7,8-tetrahydrofolate + L-methionine [RHEA:11172]

Sub-pathway: O-acetyl-L-homoserine from L-homoserine
Step 1 of 1: homoserine O-acetyltransferase (EC 2.3.1.31). Genes: metAA (SAMN05192532_101548, A0A1I1ZZ93)
  L-homoserine + acetyl-CoA = O-acetyl-L-homoserine + CoA [RHEA:13701]

Pathway: L-methionine biosynthesis via de novo pathway (amino-acid biosynthesis) in Alteribacillus iranensis.
